A KEGG organism pathway
Organism: Stutzerimonas chloritidismutans (Prokaryotes > Bacteria > other Gammaproteobacteria > Stutzerimonas)
Projected from a reference pathway through KEGG orthologs, so not all of it need apply to this organism.
Only part of this genome's gene assignments is listed here.

Reactions
  5-Carboxy-2-pentenoyl-CoA => (3S)-3-Hydroxyadipyl-CoA. 5-Carboxy-2-pentenoyl-CoA + H2O <=> (3S)-3-Hydroxyadipyl-CoA (R06942, EC 4.2.1.17). Catalysed by enoyl-CoA hydratase: LLJ08_11685; 3-hydroxyacyl-CoA dehydrogenase / enoyl-CoA hydratase / 3-hydroxybutyryl-CoA epimerase / enoyl-CoA isomerase: fadB (LLJ08_12725).
  (3S)-3-Hydroxyadipyl-CoA => 3-Oxoadipyl-CoA. (3S)-3-Hydroxyadipyl-CoA + NAD+ <=> 3-Oxoadipyl-CoA + NADH + H+ (R06941, EC 1.1.1.35). Catalysed by 3-hydroxyacyl-CoA dehydrogenase / enoyl-CoA hydratase / 3-hydroxybutyryl-CoA epimerase / enoyl-CoA isomerase: fadB.

Name of this pathway: Caprolactam degradation - Stutzerimonas chloritidismutans
KEGG pathway pchl00930
Class: Metabolism > Xenobiotics biodegradation and metabolism
